CTP biosynthesis via salvage pathway in Peptoniphilus lacrimalis 315-B

Class: Pyrimidine metabolism. Proteins placed by automatic annotation (unreviewed entries).

Sub-pathway: CTP from cytidine
Step 1 of 3: uridine/cytidine kinase (EC 2.7.1.48). Genes: udk (HMPREF0628_0514, D1VUL3)
  cytidine + ATP = CMP + ADP + H(+) [RHEA:24674]
  uridine + ATP = UMP + ADP + H(+) [RHEA:16825]
